Hydrolases: acting on ether bonds (EC 3.3) in the metabolic network seed_Seed100226_1 of Streptomyces coelicolor (strain ATCC BAA-471 / A3(2) / M145)

- Isochorismate pyruvate-hydrolase (rxn02177): isochorismate + H2O => (2S,3S)-2,3-dihydroxy-2,3-dihydrobenzoate + pyruvate [cytoplasm]. Genes: peg.2295. EC 3.3.2.1
